Hydrogen sulfide biosynthesis in Kluyvera georgiana ATCC 51603

Class: Sulfur metabolism. Proteins placed by automatic annotation (unreviewed entries).

Sub-pathway: sulfite from sulfate
Step 1 of 3: sulfate adenylyltransferase (EC 2.7.7.4). Genes: cysN (M989_01081, A0A1B7K5H6), cysD (M989_01080, A0A1B7K5K1)
  sulfate + ATP + H(+) = adenosine 5'-phosphosulfate + diphosphate [RHEA:18133]
Step 2 of 3: adenylyl-sulfate kinase (EC 2.7.1.25). Genes: cysC (M989_01082, A0A1B7K5E8)
  adenosine 5'-phosphosulfate + ATP = 3'-phosphoadenylyl sulfate + ADP + H(+) [RHEA:24152]
Step 3 of 3: phosphoadenylyl-sulfate reductase (thioredoxin) (EC 1.8.4.8). Genes: cysH (M989_01078, A0A1B7K5N9)
  [thioredoxin]-disulfide + sulfite + adenosine 3',5'-bisphosphate + 2 H(+) = [thioredoxin]-dithiol + 3'-phosphoadenylyl sulfate [RHEA:11724]

Sub-pathway: hydrogen sulfide from sulfite (NADPH route)
Step 1 of 1: assimilatory sulfite reductase (NADPH) (EC 1.8.1.2). Genes: cysJ (M989_01076, A0A1B7K5G0), cysI (M989_01077, A0A1B7K5J8)
  hydrogen sulfide + 3 NADP(+) + 3 H2O = sulfite + 3 NADPH + 4 H(+) [RHEA:13801]
